Organism: Naegleria fowleri. Proteins placed by automatic annotation (unreviewed entries).

Other members. Genes: FDP41_000020 (A0A6A5CCF1)

Pathway: purine nucleoside salvage (purine metabolism) in Naegleria fowleri.
